A KEGG organism pathway
Organism: Erwinia persicina (Prokaryotes > Bacteria > Enterobacteria > Erwinia)
The steps and any description are KEGG's general ones. This genome's genes are matched to them by orthology.

Interactions and regulation (reference wiring, genes placed by orthology)
  Key: -> activation, -| inhibition, => induced expression, =| repressed expression, --- binding, -+- dissociation, ..> indirect effect, -/- lost interaction, ... state change.
  C18G peptide -> CI789_10030 [phoQ]
  CI789_10030 [phoQ] -> CI789_10025 [phoP]
  CI789_10025 [phoP] => CI789_12685 [pagP]; CI789_12810 [arnB]; CI789_12805 [arnC]; CI789_12800 [arnA]; CI789_12795 [arnD]; CI789_12790 [arnT]; CI789_12785 [arnE]; CI789_12780 [arnF]
  CI789_21105 [basS] -> CI789_21110 [basR]
  CI789_21110 [basR] => CI789_12810 [arnB]; CI789_12805 [arnC]; CI789_12800 [arnA]; CI789_12795 [arnD]; CI789_12790 [arnT]; CI789_12785 [arnE]; CI789_12780 [arnF]; CI789_08895 [eptA]
  CI789_07485 [sapA] --- CI789_07480 [sapB]
  CI789_07470 [sapD] --- CI789_07480 [sapB]
  CI789_07465 [sapF] --- CI789_07475 [sapC]
  CI789_14335 [cutF] -> CI789_18145 [cpxA]
  CI789_18145 [cpxA] -> CI789_18140 [cpxR]
  CI789_18140 [cpxR] => amiC/CI789_01920 [amiABC]; CI789_14485 [degP]; CI789_18525 [dsbA]; CI789_20305 [PPIA]
  CI789_13350 [acrA]/CI789_00300 [acrA] --- CI789_23590 [acrB]/CI789_13355 [acrB]/CI789_00305 [acrB]
  the complex of CI789_13350 [acrA]/CI789_00300 [acrA] + CI789_23590 [acrB]/CI789_13355 [acrB]/CI789_00305 [acrB] --- CI789_21745 [tolC]/CI789_00775 [tolC]
  CI789_14400 [lpxA] -> KDO2-lipid A

Genes
  CI789_10030: two-component system sensor histidine kinase PhoQ [K07637; EC 2.7.13.3]
  CI789_10025: DNA-binding response regulator [K07660]
  CI789_19220: kdo(2)-lipid A phosphoethanolamine 7''-transferase [K12975; EC 2.7.8.42]
  CI789_12685: phospholipid:lipid A palmitoyltransferase [K12973; EC 2.3.1.251]
  CI789_12810: UDP-4-amino-4-deoxy-L-arabinose--oxoglutarate aminotransferase [K07806; EC 2.6.1.87]
  CI789_12805: undecaprenyl-phosphate 4-deoxy-4-formamido-L-arabinose transferase [K10012; EC 2.4.2.53]
  CI789_12800: bifunctional UDP-4-amino-4-deoxy-L-arabinose formyltransferase/UDP-glucuronic acid oxidase ArnA [K10011; EC 2.1.2.13, 1.1.1.305]
  CI789_12795: 4-deoxy-4-formamido-L-arabinose-phosphoundecaprenol deformylase [K13014; EC 3.5.1.-]
  CI789_12790: lipid IV(A) 4-amino-4-deoxy-L-arabinosyltransferase [K07264; EC 2.4.2.43]
  CI789_12785: 4-amino-4-deoxy-L-arabinose-phospho-UDP flippase [K12962]
  CI789_12780: 4-amino-4-deoxy-L-arabinose-phospho-UDP flippase [K12963]
  CI789_21105: two-component system sensor histidine kinase BasS [K07643; EC 2.7.13.3]
  CI789_21110: two-component system response regulator BasR [K07771]
  CI789_08895: phosphoethanolamine transferase EptA [K03760; EC 2.7.8.43]
  CI789_07485: peptide ABC transporter substrate-binding protein SapA [K19226]
  CI789_07480: peptide ABC transporter permease SapB [K19227]
  CI789_07475: peptide ABC transporter permease SapC [K19228]
  CI789_07470: peptide ABC transporter ATP-binding protein [K19229]
  CI789_07465: ABC transporter ATP-binding protein [K19230]
  CI789_14335: hypothetical protein [K06079]
  CI789_18145: two-component system sensor histidine kinase CpxA [K07640; EC 2.7.13.3]
  CI789_18140: DNA-binding response regulator [K07662]
  amiC (CI789_00430): N-acetylmuramoyl-L-alanine amidase [K01448; EC 3.5.1.28]
  CI789_01920: N-acetylmuramoyl-L-alanine amidase [K01448; EC 3.5.1.28]
  CI789_14485: serine endoprotease DegP [K04771; EC 3.4.21.107]
  CI789_18525: thiol:disulfide interchange protein DsbA [K03673; EC 1.8.4.15]
  CI789_20305: peptidylprolyl isomerase A [K03767; EC 5.2.1.8]
  CI789_13350: efflux transporter periplasmic adaptor subunit [K03585]
  CI789_00300: efflux transporter periplasmic adaptor subunit [K03585]
  CI789_23590: multidrug efflux RND transporter permease subunit [K18138]
  CI789_13355: aminoglycoside/multidrug transporter permease [K18138]
  CI789_00305: hydrophobe/amphiphile efflux-1 family RND transporter [K18138]
  CI789_21745: outer membrane channel protein TolC [K12340]
  CI789_00775: anibiotic ABC transporter [K12340]
  CI789_14400: acyl-ACP--UDP-N-acetylglucosamine O-acyltransferase [K00677; EC 2.3.1.129]

The pathway described above: Cationic antimicrobial peptide (CAMP) resistance - Erwinia persicina
KEGG pathway epe01503
Class: Human Diseases > Drug resistance: antimicrobial
